1,4-dihydroxy-2-naphthoate biosynthesis in Halarchaeum rubridurum

Class: Quinol/quinone metabolism. Proteins placed by automatic annotation (unreviewed entries).

Sub-pathway: 1,4-dihydroxy-2-naphthoate from chorismate
Step 2 of 7: 2-succinyl-5-enolpyruvyl-6-hydroxy-3-cyclohexene-1-carboxylic-acid synthase (EC 2.2.1.9). Genes: menD (GCM10009017_24450, A0A830G355)
  isochorismate + 2-oxoglutarate + H(+) = 5-enolpyruvoyl-6-hydroxy-2-succinyl-cyclohex-3-ene-1-carboxylate + CO2 [RHEA:25593]
Step 4 of 7: o-succinylbenzoate synthase (EC 4.2.1.113). Genes: menC (GCM10009017_14540, A0A830FMU0)
  (1R,6R)-6-hydroxy-2-succinyl-cyclohexa-2,4-diene-1-carboxylate = 2-succinylbenzoate + H2O [RHEA:10196]
Step 6 of 7: 1,4-dihydroxy-2-naphthoyl-CoA synthase (EC 4.1.3.36). Genes: menB (GCM10009017_15880, A0A830FZ54)
  2-succinylbenzoyl-CoA + H(+) = 1,4-dihydroxy-2-naphthoyl-CoA + H2O [RHEA:26562]
